A KEGG organism pathway
Organism: Corynebacterium yudongzhengii (Prokaryotes > Bacteria > Actinomycetota > Corynebacterium)
Genes are placed on KEGG's reference pathway by orthology. The organism may not use every step.

Reactions:
- L-Tyrosine <=> 3-(4-Hydroxyphenyl)pyruvate. L-Tyrosine + 2-Oxoglutarate <=> 3-(4-Hydroxyphenyl)pyruvate + L-Glutamate (R00734, EC 2.6.1.9). Catalysed by histidinol-phosphate aminotransferase: C3B44_00655, C3B44_03895.
- 2,5-Dihydroxybenzoate => Maleylpyruvate. 2,5-Dihydroxybenzoate + Oxygen <=> Maleylpyruvate (R02656, EC 1.13.11.4). Catalysed by gentisate 1,2-dioxygenase: C3B44_07765.
- Maleylpyruvate <=> 3-Fumarylpyruvate (R03868, EC 5.2.1.4). Catalysed by maleylpyruvate isomerase: C3B44_07775.
- 3-Fumarylpyruvate => Pyruvate + Fumarate. 3-Fumarylpyruvate + H2O <=> Fumarate + Pyruvate (R01085, EC 3.7.1.5). Catalysed by acylpyruvate hydrolase: C3B44_07770.
- Succinate semialdehyde => Succinate. Succinate semialdehyde + NAD+ + H2O <=> Succinate + NADH + H+ (R00713, EC 1.2.1.16). Catalysed by succinate-semialdehyde dehydrogenase / glutarate-semialdehyde dehydrogenase: C3B44_08115.
- Succinate semialdehyde => Succinate. Succinate semialdehyde + NADP+ + H2O <=> Succinate + NADPH + H+ (R00714, EC 1.2.1.16, 1.2.1.79). Catalysed by succinate-semialdehyde dehydrogenase / glutarate-semialdehyde dehydrogenase: C3B44_08115.
- 3,4-Dihydroxyphenylethyleneglycol <=> 3,4-Dihydroxymandelaldehyde. 3,4-Dihydroxyphenylethyleneglycol + NAD+ <=> 3,4-Dihydroxymandelaldehyde + NADH + H+ (R04880, EC 1.1.1.1). Catalysed by alcohol dehydrogenase, propanol-preferring: C3B44_07405.

Compounds on the reference map, across all species:
Pyruvate; Succinate; L-Tyrosine; Fumarate; Phenol; Acetoacetate; Succinate semialdehyde; 3,4-Dihydroxy-L-phenylalanine; Tyramine; Hydroquinone; Homogentisate; L-Noradrenaline; 2,5-Dihydroxybenzoate; 4-Hydroxyphenylacetate; L-Adrenaline; 4-Coumarate; Dopaquinone; 4-Maleylacetoacetate; 3,5-Diiodo-L-tyrosine; 4-Fumarylacetoacetate; 3,4-Dihydroxyphenylacetate; 3-(4-Hydroxyphenyl)pyruvate; Maleic acid; L-Dopachrome; Thyroxine; Rosmarinate; Maleylpyruvate; N-Methyltyramine; Triiodothyronine; 3-Fumarylpyruvate; 3-Iodo-L-tyrosine; 2-Oxohept-3-enedioate; 4-Chlorophenylacetate; Dopamine; 4-Hydroxyphenylacetaldehyde; (R)-3-(4-Hydroxyphenyl)lactate; 3,4-Dihydroxyphenylacetaldehyde; 3-(3,4-Dihydroxyphenyl)pyruvate; 5-Carboxy-2-oxohept-3-enedioate; 5,6-Dihydroxyindole-2-carboxylate; 5-Carboxymethyl-2-hydroxymuconate; 3-Amino-3-(4-hydroxyphenyl)propanoate; 2-Hydroxy-5-carboxymethylmuconate semialdehyde; 4-(L-Alanin-3-yl)-2-hydroxy-cis,cis-muconate 6-semialdehyde; 5-(L-Alanin-3-yl)-2-hydroxy-cis,cis-muconate 6-semialdehyde; 4-Hydroxyphenylacetyl-CoA; 2-Hydroxy-3-(4-hydroxyphenyl)propenoate; 3,4-Dihydroxyphenylethyleneglycol; 3,4-Dihydroxymandelaldehyde; 5,6-Dihydroxyindole; Indole-5,6-quinone; 3,4-Dihydroxymandelate; 3-Methoxy-4-hydroxyphenylacetaldehyde; Homovanillate; 3-Methoxy-4-hydroxyphenylglycolaldehyde; 3-Methoxy-4-hydroxymandelate; Gentisate aldehyde; 3-Methoxytyramine; L-Metanephrine; L-Normetanephrine; 3-Hydroxyphenylacetate; 3-Methoxy-4-hydroxyphenylethyleneglycol; 4-Hydroxyphenylacetylglutamic acid; p-Hydroxyphenylacetylglycine; 2-Hydroxyhepta-2,4-dienedioate; 2-Carboxy-2,3-dihydro-5,6-dihydroxyindole; 4-Hydroxyphenylethanol; Salidroside; Stizolobate; Stizolobinate; Hordenine; 2,4-Dihydroxyhept-2-enedioate; 3,4-Dihydroxyphenylpropanoate; Cysteinyldopa; Phaeomelanin; Eumelanin; 5,6-Indolequinone-2-carboxylic acid; (R)-3-(3,4-Dihydroxyphenyl)lactate; Atromentin

Name of this pathway: Tyrosine metabolism - Corynebacterium yudongzhengii
KEGG pathway cyz00350
Class: Metabolism > Amino acid metabolism

Related pathways:
- Citrate cycle (TCA cycle); Phenylalanine metabolism; Phenylalanine, tyrosine and tryptophan biosynthesis; Pyruvate metabolism; Butanoate metabolism
